One subsystem of Gut microbiome atlas model msp_0735, a genome-scale metabolic model of Monoglobus pectinilyticus (metagenomic species pangenome msp_0735): 19 reactions.
The model file names no subsystems; reactions are grouped by the subsystem or pathway that their identifiers have in BiGG, VMH, KEGG or MetaCyc, so a group may be only a fragment of its pathway.

- L-Serine + indol → H2O + L-Tryptophan in the cytosol. L-Serine hydro-lyase (adding indoleglycerol-phosphate) (EC 4.2.1.20), no gene assigned.
- H+ + Pretyrosine → H2O + CO2 + L-Phenylalanine in the cytosol. L-Arogenate hydro-lyase (decarboxylating) (EC 4.2.1.51, 4.2.1.91), no gene assigned.
- H2O + Phosphoenolpyruvate + D-Erythrose4-phosphate → Phosphate + H+ + DAHP in the cytosol. Phosphoenolpyruvate:D-erythrose-4-phosphate (EC 2.5.1.54, 4.1.2.15), no gene assigned.
- DAHP → Phosphate + H+ + 5-Dehydroquinate in the cytosol. 2-Dehydro-3-deoxy-D-arabino-heptonate 7-phosphate phosphate-lyase (EC 4.2.3.4, 4.6.1.3), no gene assigned.
- 5-Dehydroquinate → H2O + 3-Dehydroshikimate in the cytosol. 3-Dehydroquinate hydro-lyase (EC 4.2.1.10), no gene assigned.
- 3-Dehydroshikimate → H2O + Protocatechuate in the cytosol. 3-Dehydroshikimate hydro-lyase (EC 4.2.1.-), no gene assigned.
- NADP + Shikimate ⇌ NADPH + H+ + 3-Dehydroshikimate in the cytosol. Shikimate:NADP+ 5-oxidoreductase (EC 1.1.1.25, 1.1.1.282), no gene assigned.
- Glyceraldehyde3-phosphate + indol → Indoleglycerol phosphate in the cytosol. (1S,2R)-1-C-(indol-3-yl)glycerol 3-phosphate (EC 4.1.2.8, 4.2.1.20), no gene assigned.
- ATP + Shikimate → ADP + 3-phosphoshikimate in the cytosol. ATP:shikimate 3-phosphotransferase (EC 2.7.1.71), no gene assigned.
- Phosphoenolpyruvate + 3-phosphoshikimate ⇌ Phosphate + H+ + 5-O--1-Carboxyvinyl-3-phosphoshikimate in the cytosol. Phosphoenolpyruvate:3-phosphoshikimate (EC 2.5.1.19), no gene assigned.
- 5-O--1-Carboxyvinyl-3-phosphoshikimate → Phosphate + H+ + Chorismate in the cytosol. 5-O-(1-Carboxyvinyl)-3-phosphoshikimate phosphate-lyase (EC 4.2.3.5), no gene assigned.
- NH3 + Chorismate → H2O + Pyruvate + H+ + Anthranilate in the cytosol. Chorismate pyruvate-lyase (amino-accepting) (EC 4.1.3.27), no gene assigned.
- Anthranilate + PRPP → PPi + N-5-phosphoribosyl-anthranilate in the cytosol. N-(5-Phospho-D-ribosyl)anthranilate:pyrophosphate (EC 2.4.2.18), no gene assigned.
- N-5-phosphoribosyl-anthranilate ⇌ 1-(2-carboxyphenylamino)-1-deoxyribulose 5-phosphate in the cytosol. N-(5-Phospho-beta-D-ribosyl)anthranilate ketol-isomerase (EC 5.3.1.24), no gene assigned.
- H+ + 1-(2-carboxyphenylamino)-1-deoxyribulose 5-phosphate → H2O + CO2 + Indoleglycerol phosphate in the cytosol. 1-(2-Carboxyphenylamino)-1-deoxy-D-ribulose-5-phosphate (EC 4.1.1.48), no gene assigned.
- L-Glutamine + Chorismate → Pyruvate + L-Glutamate + H+ + Anthranilate in the cytosol. Chorismate pyruvate-lyase (amino-accepting) (EC 4.1.3.27), no gene assigned.
- Chorismate → Prephenate in the cytosol. Chorismate pyruvatemutase (EC 5.4.99.5), no gene assigned.
- H+ + Prephenate → H2O + CO2 + Phenylpyruvate in the cytosol. Prephenate hydro-lyase (decarboxylating) (EC 4.2.1.51, 4.2.1.91), no gene assigned.
- NAD + Prephenate → NADH + CO2 + p-hydroxyphenylpyruvate in the cytosol. Prephenate:NAD+ oxidoreductase(decarboxylating) (EC 1.3.1.12, 1.3.1.43, 1.3.1.52), no gene assigned.

Subsystem: Phenylalanine, tyrosine and tryptophan biosynthesis